TFEB: predicted functional interactions
Reactome functional interaction network. Organism: Homo sapiens.

TFEB has a predicted functional interaction (classifier score) with FOXO1 (0.92), HDAC5 (0.89), LAMTOR1 (0.89), MTOR (0.89), PPP3CB (0.89), RPTOR (0.89), RRAGA (0.89), RRAGC (0.95), RRAGD (0.89), TFE3 (0.98), TFEC (0.92).